Organism: Levilactobacillus hammesii DSM 16381. Proteins placed by automatic annotation (unreviewed entries).

Member: glucose-6-phosphate isomerase (EC 5.3.1.9). Genes: pgi (FD28_GL002458, A0A0R1UVM2)
  alpha-D-glucose 6-phosphate = beta-D-fructose 6-phosphate [RHEA:11816]
Member: triose-phosphate isomerase (EC 5.3.1.1). Genes: tpiA (FD28_GL002396, A0A0R1UVR7)
  D-glyceraldehyde 3-phosphate = dihydroxyacetone phosphate [RHEA:18585]
Member: phosphoenolpyruvate carboxykinase (ATP) (EC 4.1.1.49). Genes: FD28_GL001337 (A0A0R1UJL4)
  oxaloacetate + ATP = phosphoenolpyruvate + ADP + CO2 [RHEA:18617]

Pathway: gluconeogenesis (carbohydrate biosynthesis) in Levilactobacillus hammesii DSM 16381.
